# 26 > 3 > 1 > 4

Organism: Solanum tuberosum
Source: MapMan bin assignment (Mercator4 v7, UniTato)

Genes assigned to this bin (3):
- Soltu.DM.03G028160
- Soltu.DM.12G016630
- Soltu.DM.06G026540

Identifier: 26.3.1.4
Parent bin: External stimuli response > carbon dioxide > sensing and signalling
